Entner-Doudoroff pathway in Candidatus Nitronauta litoralis

Genome GCA_015698285.1 (Other_Bacteria); 1 of 1 orthologous groups present.

- Eda, 2-keto-3-deoxy-6-phosphogluconate aldolase (COG0800; EC 4.1.2.14): G3M70_16355 (QPJ63364.1, 219 aa)
